Organism: Zea mays
Source: MapMan bin assignment (MapMan store resource 537)

Genes assigned to this bin (1):
- LOC103642227 (farnesylcysteine lyase)

MapMan bin: Protein modification > lipidation > Cys-linked prenylation > farnesylcysteine recycling > farnesyl-L-cysteine lyase (FLCY)
Identifier: 18.3.2.2.1
Parent bin: Protein modification > lipidation > Cys-linked prenylation > farnesylcysteine recycling
